# AT3G16280 targets

Organism: Arabidopsis thaliana
Source: PlantRegMap
Method: promoter motif matches that lie in conserved elements or pass the FunTFBS conservation filter

Targets with a functional binding site (FunTFBS) (84):
COB, ATCG00980, AT5G58000, IQD3, NP3, QUA1, AT2G45460, SCL33, MSR1, MSL3, MPK19, FIP2, AT3G30460, AT1G26650, AT3G23300, SK6, MUR3, AT4G27720, EMB3135, AT3G26950, ATCG01150, AT2G04280, HDA9, AT2G22795, QSOX1,
MGP4, AT1G74370, AT4G19410, MSR2, AT1G52630, AT5G57100, AT5G33280, CEV1, AT5G01740, AT4G33960, AT4G01400, CUL1, AT3G57780, XT2, AT4G30100, AT3G49230, FLA13, AT1G04684, PYL7, PYL13, AT5G23430, AT4G36245, AT1G29470, AT4G18030, AT5G24340,
ATXR6, AT2G38365, AT5G06700, SK5, EMB1674, AT2G34300, FLA15, TAF7, AT2G05920, CNGC15, PRA1.B4, AT3G17640, AT4G12650, GAUT15, AT4G13110, AT1G26640, AT2G22900, AT2G42320, CSI1, WIP3, RCAR1, RAS1, GH9A1, NKS1, PAO5,
SPL1, DEAR2, AT4G28550, AT1G01270, AT4G30097, CYP703A2, XXT5, AT1G13390, AT4G26480

Targets with a motif in a conserved element (285):
AT4G09670, UGT80B1, ADS2, AT1G21660, AT5G10710, AT3G19630, AT2G40233, AT5G39410, AT3G16010, AT5G13340, AT1G14670, BTI3, AT5G10900, Tic20-II, AT2G35040, AT3G53370, FATB, AT5G55380, GIK, GH9B5, AT2G02780, AT4G36105, AT4G16940, AT3G60805, GAUT9,
CYCP4;1, AT3G19274, AT4G01270, AT5G04670, MYB23, POM1, AT5G56140, AT3G61826, GSTU23, AT1G79290, AT3G54804, AT1G71740, LAX3, AT4G38405, AT5G49920, AT2G47844, NUDX19, AT4G33060, AT1G15830, PHOS32, SLK1, AT5G18850, AT5G22315, AT1G03560, AT1G05860,
AT4G08240, AT1G06720, AT5G57310, AT5G17530, GLIP6, AT3G04890, AT3G56120, RAB1C, ADF6, AT3G09860, AT1G71730, ABCI21, GH3.4, AT4G34415, AT1G30475, PHT1;8, AT1G72090, AT2G35050, AT5G41950, DRT102, AT4G14330, AT3G10810, RARE1, AT3G24840, AT5G49110,
AGP18, RUS2, AT5G10910, AT2G46490, AT5G16210, AGF1, AT5G01780, RAP2.10, PIP2;5, XIB, AT5G37130, AT3G52105, AT5G02450, AT3G60647, bZIP5, RL1, SIEL, AT4G34412, AT4G38260, AHG1, AT3G61820, NodGS, AT3G58360, AT1G23180, SRO5,
AT5G64480, PRA1.G1, AT3G53400, PRA1.B2, AT4G17540, AT3G18670, AT4G18530, ACD1-LIKE, NFU4, AT2G20784, AT1G75860, AT3G51940, AT1G75870, AT2G20780, AT4G35030, DEAR3, AT4G38140, AT5G63940, GLC, AT5G64680, AT2G35859, AT1G78780, AT4G38410, AT1G25400, CHR8,
MGT3, SCL28, ABCB22, STP6, AT5G11850, AT3G14870, AT1G14590, CLUB, AT3G27600, GATL3, AT5G57300, Fes1C, AT4G24170, GH9B7, sks5, AT2G45434, EXPA12, AT5G15070, MIR172b, AT1G54890, MYC3, AT1G80930, CDI, AT2G46520, AT4G35025,
MFP1, AT1G55625, AT4G39952, AT1G03570, AT5G64670, AT1G24160, sks4, AT5G58980, AT5G42320, AT1G51440, AT1G03350, NDL3, ALF4, AT1G49740, AT1G56085, OPT4, TPR3, AT2G47850, AT2G14255, ACS8, NDL2, OPS, PAH2, AT4G25660, AT1G34220,
AT5G15060, SVR1, HVA22E, AT1G55040, AT1G78560, AT1G62730, PPa4, AT1G29030, AT4G14320, AT3G25805, AT1G77992, AT1G16680, AT3G15670, AT1G12500, FBW2, AT5G42110, AT2G01790, GSL04, AT3G61825, AT4G08555, PDE340, GATA6, SRF8, BAS, AT3G13910,
AT1G61350, AT3G03890, MPK20, AT3G25210, AT5G46874, AT2G37580, AT1G55630, AT5G35200, TIFY7, AT2G46120, AT1G31240, NF-YB13, AT1G69080, AT5G54720, WAG1, AT5G56940, ABI4, TEX1, AT2G05590, AT4G29390, AT1G70150, AT2G23120, AT1G60740, PRP2, AT3G18870,
HCA2, RHD1, MCM9, EMB175, AT5G13830, AT4G40000, SUT2, AT3G26130, AT5G66060, FU, SDG20, AT5G38730, MTM1, AT5G51260, TET2, AT5G58450, TRM21, AT4G29090, AARE, AT4G24231, AT4G19610, AT5G49280, FLA17, AT4G23030, CYCB2;4,
GSA1, AT3G60810, AT3G45965, AT1G24600, AT5G01670, EXPB3, ARF16, AT4G36010, TGH, AT2G24945, RKP, AT3G48298, UMAMIT43-psi, EMB1789, AT1G06730, Cand3, AT1G10720, AT2G46900, FRS4, RHS12, AT3G22600, AT1G44414, AT1G02740, AT4G29640, AT3G53402,
ATMG00140, SHY2, AT2G23118, AT3G08910, AT5G38720, RIBA2, AT1G78040, DCP2, AT3G13500, AT1G54740

Family: ERF
Product: Integrase-type DNA-binding superfamily protein
